Lipoprotein biosynthesis (diacylglyceryl transfer) in Amycolatopsis australiensis

Class: Protein modification. Proteins placed by automatic annotation (unreviewed entries).

Member: phosphatidylglycerol--prolipoprotein diacylglyceryl transferase (EC 2.5.1.145). Genes: lgt (SAMN04489730_7524, A0A1K1T1F8)
  L-cysteinyl-[prolipoprotein] + a 1,2-diacyl-sn-glycero-3-phospho-(1'-sn-glycerol) = an S-1,2-diacyl-sn-glyceryl-L-cysteinyl-[prolipoprotein] + sn-glycerol 1-phosphate + H(+) [RHEA:56712]
